Ent-kaurene biosynthesis

Organism: Cannabis sativa subsp. indica
Source: Plant Reactome R-CSK-1119348; GO: ent-kaurene biosynthetic process (GO:0033332)

Inferred computationally, by protein orthology, from the curated rice pathway; names of forms and residue numbers follow that pathway's proteins.

Parent pathway: Secondary metabolism

Steps in order:

(1) ent-copalyl diphosphate synthase
Equation: geranylgeranyl diphosphate => ent-copalyl diphosphate
Takes place in: plastid stroma
Catalyst: PK06154.1 [chloroplast], ent-copalyl diphosphate synthase activity (EC 5.5.1.13)
Where:
  geranylgeranyl diphosphate = 2-trans,6-trans,10-trans-geranylgeranyl diphosphate
  ent-copalyl diphosphate = 5beta,9alpha,10alpha-labda-8(20),13-dien-15-yl diphosphate
Followed by: step 2

(2) Ent-kaurene synthase
Equation: ent-copalyl diphosphate [plastid stroma] => PPi [chloroplast] + ent-kaur-16-ene [plastid stroma]
Catalyst: PK02671.1 [chloroplast], ent-kaurene synthase activity (EC 4.2.3.19)
Where:
  ent-kaur-16-ene = ent-kaurene

Members (2): PK02671.1, PK06154.1